Organism: Quercus suber
Source: CorkoakCyc enzyme list, placed on PMN pathways by enzyme name (computationally predicted pathway/genome database)

Reaction steps:
1. oleoyl-CoA + H2O => H+ + oleate + coenzyme A (EC 3.1.2.2)
   no enzyme is linked to this step in the database
2. oleate + dioxygen + a reduced [NADPH-hemoprotein reductase] => 18-hydroxyoleate + an oxidized [NADPH-hemoprotein reductase] + H2O (EC 1.14.14.80)
   no enzyme is linked to this step in the database
3. 18-hydroxyoleate + NADP+ => 18-oxo-oleate + NADPH + H+ (EC 1.1.1)
   enzyme: 18-hydroxyoleate dehydrogenase, encoded by LOC112040673, LOC112003824, LOC112037236, LOC112037246, LOC112038857
4. 18-oxo-oleate + NADP+ + H2O => α,ω-9Z-octadecenedioate + NADPH + 2 H+ (EC 1.2.1)
   no enzyme is linked to this step in the database
5. a hydroperoxy-fatty-acyl-[lipid] + oleate => 9,10-epoxystearate + a hydroxy-fatty-acyl-[lipid] (EC 1.11.2.3)
   no enzyme is linked to this step in the database
   follows step 1
6. 9,10-epoxystearate + dioxygen + a reduced [NADPH-hemoprotein reductase] => 9,10-epoxy-18-hydroxystearate + H2O + an oxidized [NADPH-hemoprotein reductase] (EC 1.14.14.80)
   no enzyme is linked to this step in the database
7. a hydroperoxy-fatty-acyl-[lipid] + 18-hydroxyoleate => 9,10-epoxy-18-hydroxystearate + a hydroxy-fatty-acyl-[lipid] (EC 1.11.2.3)
   no enzyme is linked to this step in the database
   follows step 2
8. 9,10-epoxy-18-hydroxystearate + H2O => 9,10,18-trihydroxystearate (EC 3.3.2)
   no enzyme is linked to this step in the database
   follows step 6
9. 9,10-epoxystearate + H2O => (9R,10S)-dihydroxystearate (EC 3.3.2)
   no enzyme is linked to this step in the database
   follows step 5
10. (9R,10S)-dihydroxystearate + dioxygen + a reduced [NADPH-hemoprotein reductase] => 9,10,18-trihydroxystearate + H2O + an oxidized [NADPH-hemoprotein reductase] (EC 1.14.14.80)
   no enzyme is linked to this step in the database
11. palmitoyl-CoA + H2O => H+ + palmitate + coenzyme A (EC 3.1.2.2)
   enzyme: palmitoyl-CoA thioesterase, encoded by LOC112018138, LOC111990774, LOC112020016, LOC112021459, LOC112006542, LOC112007853, LOC112010133, LOC111998103, LOC111984754, LOC111984755, LOC111984788, LOC111984790, LOC111985257, LOC111985540, LOC112035681, LOC112036834
12. palmitate + dioxygen + a reduced [NADPH-hemoprotein reductase] => 16-hydroxypalmitate + an oxidized [NADPH-hemoprotein reductase] + H2O (EC 1.14.14.80)
   no enzyme is linked to this step in the database
13. 16-hydroxypalmitate + NADP+ => H+ + 16-oxo-palmitate + NADPH (EC 1.1.1)
   enzyme: 16-hydroxypalmitate dehydrogenase, encoded by LOC112040673, LOC112003824, LOC112037236, LOC112037246, LOC112038857
14. 16-oxo-palmitate + NADP+ + H2O => 2 H+ + hexadecanedioate + NADPH (EC 1.2.1)
   no enzyme is linked to this step in the database
15. 16-hydroxypalmitate + coenzyme A + ATP => 16-hydroxypalmitoyl-CoA + diphosphate + AMP (EC 6.2.1.3)
   no enzyme is linked to this step in the database
   follows step 12
16. 16-hydroxypalmitoyl-CoA + NADPH + dioxygen + H+ => 10,16-dihydroxypalmitoyl-CoA + NADP+ + H2O (EC 1.14.13)
   no enzyme is linked to this step in the database

Genes (21): LOC112040673, LOC112003824, LOC112037236, LOC112037246, LOC112038857, LOC112018138, LOC111990774, LOC112020016, LOC112021459, LOC112006542, LOC112007853, LOC112010133, LOC111998103, LOC111984754, LOC111984755, LOC111984788, LOC111984790, LOC111985257, LOC111985540, LOC112035681, LOC112036834

Pathway name: cutin biosynthesis

Identifier: PWY-321
Synonyms: cutin monomer biosynthesis
Pathway class: Epidermal Structures; Fatty Acid and Lipid Biosynthesis
Evidence in the reference record: experimental
References: PMID 18440267, 11493698, 17868380, 16404574

Summary (from the reference record of this pathway):
Above-ground epidermal surfaces of vascular plants are covered by a lipophilic layer known as the cuticle. The cuticle functions as a barrier to control the movement of gas, water and solute, as well as plant pathogens. Plant cuticles are composed of cutin and cuticular wax. Cutin is a polymer comprised of cutin monomers that are attached to each other by an ester linkage. Cutin monomers include C16 and C18 fatty acids and their derivatives, and glycerol. Among the fatty acid derivatives, ω-hydroxy-, polyhydroxy-, and epoxy-fatty acids are typical cutin monomers. α,ω-dicarboxylic acids are signatures of suberin (see suberin monomers biosynthesis), and are generally found in trace level in cutin. However, they count for more than 50% of cutin monomers in Arabidopsis. Among the enzymes characterized for the pathway, the Arabidopsis CYP86A8 and CYP94C1 both catalyze ω:-hydroxylation of fatty acids. However they displayed distinct substrate specificities. While, CYP86A8 was capable hydroxylate palmitate and stearate, but not expoxy fatty acids[PMID 11493698], CYP94C1 more effectively metabolized the latter[PMID 17868380]. A CYP P450 activity detected in soybean also had preference towards fatty acid epoxides.
